Gut microbiome atlas model msp_1839: Folate biosynthesis
Organism: unclassified Muribaculaceae (metagenomic species pangenome msp_1839)
11 reactions.
The model file names no subsystems; reactions are grouped by the subsystem or pathway that their identifiers have in BiGG, VMH, KEGG or MetaCyc, so a group may be only a fragment of its pathway.

- H2O + GTP => Formamidopyrimidine nucleoside triphosphate in the cytosol. GTP 7,8-8,9-dihydrolase (EC 3.5.4.16), no gene assigned.
- H2O + Formamidopyrimidine nucleoside triphosphate <=> Formate + H+ + 2,5-Diaminopyrimidine nucleoside triphosphate in the cytosol. Formamidopyrimidine nucleoside triphosphate 7,8-8,9-dihydrolase (EC 3.5.4.16), no gene assigned.
- 2,5-Diaminopyrimidine nucleoside triphosphate <=> 2,5-Diamino-6-(5'-triphosphoryl-3',4'-trihydroxy-2'-oxopentyl)- amino-4-oxopyrimidine in the cytosol. GTP 7,8-8,9-dihydrolase (EC 3.5.4.16, 6.-.-.-), no gene assigned.
- 2,5-Diamino-6-(5'-triphosphoryl-3',4'-trihydroxy-2'-oxopentyl)- amino-4-oxopyrimidine => H2O + 7,8-Dihydroneopterin 3'-triphosphate in the cytosol. 2-Amino-4-hydroxy-6-(erythro-1,2,3-trihydroxypropyl) (EC 3.5.4.16), no gene assigned.
- 7,8-Dihydroneopterin 3'-triphosphate <=> H+ + Triphosphate + 6-Pyruvoyltetrahydropterin in the cytosol. 2-Amino-4-hydroxy-6-(erythro-1,2,3-trihydroxypropyl) (EC 4.2.3.12), no gene assigned.
- 3 H2O + 7,8-Dihydroneopterin 3'-triphosphate => 3 Phosphate + 3 H+ + Dihydroneopterin in the cytosol. 2-Amino-4-hydroxy-6-(erythro-1,2,3-trihydroxypropyl) (EC 3.1.3.1), no gene assigned.
- ATP + L-Glutamate + Tetrahydrofolate => ADP + Phosphate + H+ + THF-L-glutamate in the cytosol. Tetrahydrofolate:L-glutamate gamma-ligase (ADP-forming) (EC 6.3.2.17), no gene assigned.
- ABEE + 6-hydroxymethyl dihydropterin => H2O + Dihydropteroate in the cytosol. 2-Amino-4-hydroxy-6-hydroxymethyl-7,8-dihydropteridine:4- (EC 2.5.1.15), no gene assigned.
- ATP + L-Glutamate + Dihydropteroate => ADP + Phosphate + H+ + Dihydrofolate in the cytosol. 7,8-dihydropteroate:L-glutamate ligase (ADP-forming) (EC 6.3.2.12, 6.3.2.17), no gene assigned.
- ATP + 6-hydroxymethyl dihydropterin => AMP + 2-Amino-4-hydroxy-6-hydroxymethyl-7-8-dihydropteridinediphosphate in the cytosol. ATP:2-amino-4-hydroxy-6-hydroxymethyl-7,8-dihydropteridine (EC 2.7.6.3), no gene assigned.
- ABEE + 2-Amino-4-hydroxy-6-hydroxymethyl-7-8-dihydropteridinediphosphate => PPi + Dihydropteroate in the cytosol. 2-Amino-4-hydroxy-6-hydroxymethyl-7,8-dihydropteridine- (EC 2.5.1.15), no gene assigned.